# Glycosylphosphatidylinositol (GPI)-anchor biosynthesis - Bos taurus (cow)
KEGG pathway bta00563
Organism: Bos taurus (cow) (Eukaryotes > Animals > Mammals > Artiodactyla)
Projected from a reference pathway through KEGG orthologs, so not all of it need apply to this organism.
Class: Metabolism > Glycan biosynthesis and metabolism

Cell surface proteins can be attached to the cell membrane via the glycolipid structure called glycosylphosphatidylinositol (GPI) anchor. Hundreds of GPI-anchored proteins have been identified in many eukaryotes ranging from protozoa and fungi to mammals. All protein-linked GPI anchors share a common core structure, characterized by the substructure Man (a1-4) GlcN (a1-6) myo-inositol-1P-lipid. Biosynthesis of GPI anchors proceeds in three stages: (i) preassembly of a GPI precursor in the ER membrane, (ii) attachment of the GPI to the C-terminus of a newly synthesized protein in the lumen of the ER, and (iii) lipid remodeling and/or carbohydrate side-chain modifications in the ER and the Golgi. Defects of GPI anchor biosynthesis gene result in a genetic disorder, paroxysmal nocturnal hemoglobinuria.

GPI-anchor biosynthesis, core oligosaccharide (module M00065, complete in this genome)
(1) 1-Phosphatidyl-D-myo-inositol => (GlcNAc)1 (Ino-P)1. UDP-N-acetyl-D-glucosamine + 1-Phosphatidyl-D-myo-inositol <=> UDP + G00143 (R05916, EC 2.4.1.198). Catalysed by phosphatidylinositol N-acetylglucosaminyltransferase subunit A: PIGA (100139601); phosphatidylinositol N-acetylglucosaminyltransferase subunit H: PIGH (515306); phosphatidylinositol N-acetylglucosaminyltransferase subunit C: 508976, PIGC (510483); phosphatidylinositol N-acetylglucosaminyltransferase subunit Q: PIGQ (508048); phosphatidylinositol N-acetylglucosaminyltransferase subunit P: PIGP (767951); dolichol phosphate-mannose biosynthesis regulatory protein: DPM2 (523737); phosphatidylinositol N-acetylglucosaminyltransferase subunit Y: PIGY (514374).
(2) (GlcNAc)1 (Ino-P)1 => (GlcN)1 (Ino-P)1. G00143 + H2O <=> G00144 + Acetate (R05917, EC 3.5.1.89). Catalysed by N-acetylglucosaminylphosphatidylinositol deacetylase: PIGL (507080).
(3) (GlcN)1 (Ino-P)1 => (GlcN)1 (Ino(acyl)-P)1. G00144 + Palmitoyl-CoA <=> G00145 + CoA (R05918, EC 2.3.-.-). Catalysed by glucosaminylphosphatidylinositol acyltransferase: PIGW (768052).
(4) (GlcN)1 (Ino(acyl)-P)1 => (GlcN)1 (Ino(acyl)-P)1 (Man)1. Dolichyl phosphate D-mannose + G00145 <=> Dolichyl phosphate + G00146 (R05919, EC 2.4.1.-). Catalysed by GPI mannosyltransferase 1 subunit M: PIGM (509680); GPI mannosyltransferase 1 subunit X: PIGX (100298680).
(5) (GlcN)1 (Ino(acyl)-P)1 (Man)1 <=> (GlcN)1 (Ino(acyl)-P)1 (Man)2. G00146 + Dolichyl phosphate D-mannose <=> G13128 + Dolichyl phosphate (R12350, EC 2.4.1.-). Catalysed by GPI mannosyltransferase 2: PIGV (519213).
(6) (GlcN)1 (Ino(acyl)-P)1 (Man)2 <=> (GlcN)1 (Ino(acyl)-P)1 (Man)2 (EtN)1 (P)1. G13128 + Phosphatidylethanolamine <=> G00148 + 1,2-Diacyl-sn-glycerol (R12351, EC 2.7.-.-). Catalysed by GPI ethanolamine phosphate transferase 1: PIGN (525095).
(7) (GlcN)1 (Ino(acyl)-P)1 (Man)2 (EtN)1 (P)1 => (GlcN)1 (Ino(acyl)-P)1 (Man)3 (EtN)1 (P)1. Dolichyl phosphate D-mannose + G00148 <=> Dolichyl phosphate + G00149 (R05922, EC 2.4.1.-). Catalysed by GPI mannosyltransferase 3: PIGB (616044).
(8) (GlcN)1 (Ino(acyl)-P)1 (Man)3 (EtN)1 (P)1 => (GlcN)1 (Ino(acyl)-P)1 (Man)3 (EtN)2 (P)2. Phosphatidylethanolamine + G00149 <=> 1,2-Diacyl-sn-glycerol + G13044 (R08107, EC 2.7.-.-). Catalysed by GPI ethanolamine phosphate transferase 2/3 subunit F: PIGF (768015); GPI ethanolamine phosphate transferase 3 subunit O: PIGO (783989).
(9) (GlcN)1 (Ino(acyl)-P)1 (Man)3 (EtN)2 (P)2 => (GlcN)1 (Ino(acyl)-P)1 (Man)3 (EtN)3 (P)3. Phosphatidylethanolamine + G13044 <=> 1,2-Diacyl-sn-glycerol + G13152 (R12702, EC 2.7.-.-). Catalysed by GPI ethanolamine phosphate transferase 2/3 subunit F: PIGF; ethanolamine phosphate transferase 2 subunit G: PIGG (511496).

GPI-anchor remodeling (module M00983, complete in this genome)
(1) C22970 => C22971. C22970 + H2O <=> C22971 + Hexadecanoic acid (R13398, EC 3.-.-.-). Catalysed by GPI inositol-deacylase: PGAP1 (504677).
(2) C22971 => C22963. C22971 + H2O <=> C22963 + Ethanolamine phosphate (R13399, EC 3.1.-.-). Catalysed by ethanolamine phosphate phosphodiesterase: MPPE1 (506830).
(3) C22963 => C22964. C22963 + H2O <=> C22964 + Unsaturated fatty acid (R13394, EC 3.1.1.-). Catalysed by post-GPI attachment to proteins factor 3: PGAP3 (513258).
(4) C22964 => C22965. C22964 + Stearoyl-CoA <=> C22965 + CoA (R13396, EC 2.3.1.-). Catalysed by post-GPI attachment to proteins factor 2: PGAP2 (540520).

Further reactions
(GlcN)1 (Ino-P)1 => 6-(alpha-D-glucosaminyl)-1D-myo-inositol. G00144 + H2O <=> 6-(alpha-D-glucosaminyl)-1D-myo-inositol + Phosphatidate (R06623, EC 3.1.4.50). Catalysed by glycosylphosphatidylinositol phospholipase D: GPLD1 (287025).
Dolichyl phosphate D-mannose + (GlcN)1 (Ino(acyl)-P)1 (Man)3 (EtN)1 (P)1 => (GlcN)1 (Ino(acyl)-P)1 (Man)4 (EtN)1 (P)1. Dolichyl phosphate D-mannose + G00149 <=> Dolichyl phosphate + G00140 (R07129, EC 2.4.1.-). Catalysed by GPI mannosyltransferase 4: PIGZ (104968672).
(GlcN)1 (Ino(acyl)-P)1 (Man)4 (EtN)1 (P)1 + Phosphatidylethanolamine => (GlcN)1 (Ino(acyl)-P)1 (Man)4 (EtN)2 (P)2. Phosphatidylethanolamine + G00140 <=> 1,2-Diacyl-sn-glycerol + G00141 (R05923, EC 2.7.-.-). Catalysed by GPI ethanolamine phosphate transferase 2/3 subunit F: PIGF; GPI ethanolamine phosphate transferase 3 subunit O: PIGO.
(GlcN)1 (Ino(acyl)-P)1 (Man)4 (EtN)2 (P)2 + Phosphatidylethanolamine => (GlcN)1 (Ino(acyl)-P)1 (Man)4 (EtN)3 (P)3. Phosphatidylethanolamine + G00141 <=> 1,2-Diacyl-sn-glycerol + G00151 (R05924, EC 2.7.-.-). Catalysed by GPI ethanolamine phosphate transferase 2/3 subunit F: PIGF; ethanolamine phosphate transferase 2 subunit G: PIGG.
C22972 => Hexadecanoic acid + C22966. C22972 + H2O <=> C22966 + Hexadecanoic acid (R12687, EC 3.-.-.-). Catalysed by GPI inositol-deacylase: PGAP1.
C22966 => C22967. C22966 + H2O <=> C22967 + Unsaturated fatty acid (R13395, EC 3.1.1.-). Catalysed by post-GPI attachment to proteins factor 3: PGAP3.
(GlcN)1 (Man)3 (EtN)2 (P)2 (protein)1 (Ino-P)1 => (GalNAc)1 (GlcN)1 (Man)3 (EtN)2 (P)2 (protein)1 (Ino-P)1. UDP-N-acetyl-D-galactosamine + G13046 <=> UDP + G13350 (R13390). Catalysed by post-GPI attachment to proteins factor 4: PGAP4 (786832).
(GalNAc)1 (GlcN)1 (Man)3 (EtN)2 (P)2 (protein)1 (Ino-P)1 => (Gal)1 (GalNAc)1 (GlcN)1 (Man)3 (EtN)2 (P)2 (protein)1 (Ino-P)1. UDP-D-galactose + G13350 <=> UDP + G13351 (R13391, EC 2.4.1.62). Catalysed by ganglioside galactosyltransferase: B3GALT4 (768038).

Other genes on the map
PIGS (504583): GPI transamidase component PIG-S [K05291]
PIGT (504724): GPI transamidase component PIG-T precursor [K05292]
PIGK (508700): GPI-anchor transamidase precursor [K05290]
GPAA1 (513395): glycosylphosphatidylinositol anchor attachment 1 protein [K05289]
PIGU (535138): phosphatidylinositol glycan anchor biosynthesis class U protein isoform X1 [K05293]

Compounds on the reference map, across all species
Palmitoyl-CoA; Hexadecanoic acid; Ethanolamine phosphate; Phosphatidylethanolamine; Stearoyl-CoA; 1-Phosphatidyl-D-myo-inositol; Cerotoyl-CoA; C22963; C22964; C22965; C22966; C22967; C22968; C22970; C22971; C22972; (GlcN)1 (Ino(acyl)-P)1 (Man)4 (EtN)1 (P)1; (GlcN)1 (Ino(acyl)-P)1 (Man)4 (EtN)2 (P)2; (GlcN)1 (Ino(acyl)-P)1 (Man)4 (EtN)3 (P)3 (protein)1; (GlcNAc)1 (Ino-P)1; (GlcN)1 (Ino-P)1; (GlcN)1 (Ino(acyl)-P)1; (GlcN)1 (Ino(acyl)-P)1 (Man)1; (GlcN)1 (Ino(acyl)-P)1 (Man)2 (EtN)1 (P)1; (GlcN)1 (Ino(acyl)-P)1 (Man)3 (EtN)1 (P)1; (GlcN)1 (Ino(acyl)-P)1 (Man)4 (EtN)3 (P)3; UDP-N-acetyl-D-glucosamine; Dolichyl phosphate D-mannose; 6-(alpha-D-glucosaminyl)-1D-myo-inositol; (GlcN)1 (Ino(acyl)-P)1 (Man)3 (EtN)2 (P)2; (GlcN)1 (Man)3 (EtN)2 (P)2 (protein)1 (Ino-P)1; (GlcN)1 (Ino(acyl)-P)1 (Man)2; (GlcN)1 (Ino(acyl)-P)1 (Man)3 (EtN)3 (P)3 (protein)1; (GlcN)1 (Man)3 (EtN)3 (P)3 (protein)1 (Ino-P)1; (GlcN)1 (Ino(acyl)-P)1 (Man)3 (EtN)3 (P)3; (GalNAc)1 (GlcN)1 (Man)3 (EtN)2 (P)2 (protein)1 (Ino-P)1; (Gal)1 (GalNAc)1 (GlcN)1 (Man)3 (EtN)2 (P)2 (protein)1 (Ino-P)1; (Gal)1 (GalNAc)1 (GlcN)1 (Man)3 (Neu5Ac)1 (EtN)2 (P)2 (protein)1 (Ino-P)1; (GlcN)1 (Man)4 (EtN)3 (P)3 (protein)1 (Ino-P)1; (GlcN)1 (Man)4 (EtN)3 (P)3 (protein)1 (Cer)1 (Ino-P)1; (GlcN)1 (Man)4 (EtN)2 (P)2 (protein)1 (Cer)1 (Ino-P)1; (GlcN)1 (Man)4 (EtN)1 (P)1 (protein)1 (Cer)1 (Ino-P)1; (GlcN)1 (Man)5 (EtN)1 (P)1 (protein)1 (Cer)1 (Ino-P)1; (GlcN)1 (Man)4 (EtN)2 (P)2 (protein)1 (Ino-P)1; (GlcN)1 (Man)4 (EtN)1 (P)1 (protein)1 (Ino-P)1

Modules complete in this genome
GPI-anchor biosynthesis, core oligosaccharide (M00065)
GPI-anchor remodeling (M00983)

Related pathways
N-Glycan biosynthesis; Glycerophospholipid metabolism

References
Eisenhaber B et al. Enzymes and auxiliary factors for GPI lipid anchor biosynthesis and post-translational transfer to proteins. Bioessays 25:367-85 (2003) doi:10.1002/bies.10254
Kinoshita T and Inoue N. Dissecting and manipulating the pathway for glycosylphos-phatidylinositol-anchor biosynthesis. Curr Opin Chem Biol 4:632-8 (2000) doi:10.1016/S1367-5931(00)00151-4
Fankhauser C et al. Structures of glycosylphosphatidylinositol membrane anchors from Saccharomyces cerevisiae. J Biol Chem 268:26365-74 (1993) PMID:8253761
Murakami Y et al. PIG-W is critical for inositol acylation but not for flipping of glycosylphosphatidylinositol-anchor. Mol Biol Cell 14:4285-95 (2003) doi:10.1091/mbc.E03-03-0193
Benachour A et al. Deletion of GPI7, a yeast gene required for addition of a side chain to the glycosylphosphatidylinositol (GPI) core structure, affects GPI protein transport, remodeling, and cell wall integrity. J Biol Chem 274:15251-61 (1999) doi:10.1074/jbc.274.21.15251
Tanaka S et al. Inositol deacylation of glycosylphosphatidylinositol-anchored proteins is mediated by mammalian PGAP1 and yeast Bst1p. J Biol Chem 279:14256-63 (2004) doi:10.1074/jbc.M313755200
Hong Y et al. Human PIG-U and yeast Cdc91p are the fifth subunit of GPI transamidase that attaches GPI-anchors to proteins. Mol Biol Cell 14:1780-9 (2003) doi:10.1091/mbc.E02-12-0794
Tanaka S et al. [Biosynthesis of GPI-anchored proteins] Tanpakushitsu Kakusan Koso 48:990-6 (2003)
Kang JY et al. PIG-V involved in transferring the second mannose in glycosylphosphatidylinositol. J Biol Chem 280:9489-97 (2005) doi:10.1074/jbc.M413867200
Ashida H et al. Mammalian PIG-X and yeast Pbn1p are the essential components of glycosylphosphatidylinositol-mannosyltransferase I. Mol Biol Cell 16:1439-48 (2005) doi:10.1091/mbc.E04-09-0802
Fujita M. [Biosynthesis and remodeling of GPI-anchored proteins]. Seikagaku 85:985-95 (2013)
Kinoshita T. [Biochemistry of glycosylphosphatidylinositol (GPI) anchored proteins]. Seikagaku 86:626-36 (2014)
Fujita M et al. GPI glycan remodeling by PGAP5 regulates transport of GPI-anchored proteins from the ER to the Golgi. Cell 139:352-65 (2009) doi:10.1016/j.cell.2009.08.040
Kinoshita T and Fujita M. Biosynthesis of GPI-anchored proteins: special emphasis on GPI lipid remodeling. J Lipid Res 57:6-24 (2016) doi:10.1194/jlr.R063313
Yang G and Banfield DK. Cdc1p is a Golgi-localized glycosylphosphatidylinositol-anchored protein  remodelase. Mol Biol Cell 31:2883-2891 (2020) doi:10.1091/mbc.E20-08-0539
Kinoshita T. Biosynthesis and biology of mammalian GPI-anchored proteins. Open Biol 10:190290 (2020) doi:10.1098/rsob.190290
